MapMan bin: RNA processing > pre-mRNA splicing > U2-type-intron-specific major spliceosome > U1 small nuclear ribonucleoprotein particle (snRNP)
Species: Erigeron canadensis
Database: MapMan bin assignment (PLAZA 5.0)
Identifier: 16.2.1.1
Parent bin: RNA processing > pre-mRNA splicing > U2-type-intron-specific major spliceosome
Child terms with annotated genes: RNA processing > pre-mRNA splicing > U2-type-intron-specific major spliceosome > U1 small nuclear ribonucleoprotein particle (snRNP) > protein factor (U1-70K) (1); RNA processing > pre-mRNA splicing > U2-type-intron-specific major spliceosome > U1 small nuclear ribonucleoprotein particle (snRNP) > protein factor (U1A) (1); RNA processing > pre-mRNA splicing > U2-type-intron-specific major spliceosome > U1 small nuclear ribonucleoprotein particle (snRNP) > protein factor (U1C) (2); RNA processing > pre-mRNA splicing > U2-type-intron-specific major spliceosome > U1 small nuclear ribonucleoprotein particle (snRNP) > pre-mRNA splicing regulator (DDX5) (2); RNA processing > pre-mRNA splicing > U2-type-intron-specific major spliceosome > U1 small nuclear ribonucleoprotein particle (snRNP) > accessory protein activities (9)

RNA processing > pre-mRNA splicing > U2-type-intron-specific major spliceosome > U1 small nuclear ribonucleoprotein particle (snRNP) > protein factor (U1-70K) (1):
ECA238G3955

RNA processing > pre-mRNA splicing > U2-type-intron-specific major spliceosome > U1 small nuclear ribonucleoprotein particle (snRNP) > protein factor (U1A) (1):
ECA236G3487

RNA processing > pre-mRNA splicing > U2-type-intron-specific major spliceosome > U1 small nuclear ribonucleoprotein particle (snRNP) > protein factor (U1C) (2):
- ECA247G2101
- ECA248G2178

RNA processing > pre-mRNA splicing > U2-type-intron-specific major spliceosome > U1 small nuclear ribonucleoprotein particle (snRNP) > pre-mRNA splicing regulator (DDX5) (2):
ECA232G1967, ECA247G2965

RNA processing > pre-mRNA splicing > U2-type-intron-specific major spliceosome > U1 small nuclear ribonucleoprotein particle (snRNP) > accessory protein activities (9):
- ECA246G3641
- ECA232G2337
- ECA246G1033
- ECA232G1350
- ECA246G1682
- ECA248G1198
- ECA247G1183
- ECA236G5049
- ECA199G0004
